One subsystem of Hypericibacter-adhaerens (paromita98/RECONSTRUCTION-OF-GENOME-SCALE-METABOLIC-MODEL), a genome-scale metabolic model of Hypericibacter adhaerens: 36 reactions and 13 genes.

1. Ethanol:NAD+ oxidoreductase, EC 1.1.1.1
   NAD + Ethanol <-> H+ + NADH + Acetaldehyde  (cytosol)
   Genes: NZ_CP042582_1_1403109_1404215

2. Glycerol:NAD+ oxidoreductase, EC 1.1.1.21, 1.1.1.139
   NAD + Glycerol <-> H+ + NADH + D-Glyceraldehyde  (cytosol)
   Genes: NZ_CP042582_1_1403109_1404215 or NZ_CP042582_1_4538686_4539510 or NZ_CP042582_1_4682220_4681402

3. Retinol:NAD+ oxidoreductase, EC 1.1.1.1
   NAD + Retinol <-> H+ + NADH + Retinal  (cytosol)
   Genes: NZ_CP042582_1_1403109_1404215

4. Propane-1,3-diol:NAD+ 1-oxidoreductase, EC 1.1.1.1
   H+ + NADH + Propanal <-> NAD + Optal  (cytosol)
   Genes: NZ_CP042582_1_1403109_1404215

5. Phenylethylalcohol:NAD+ oxidoreductase, EC 1.1.1.1
   NAD + 2-phenylethanol <-> H+ + NADH + alpha-Tolualdehyde  (cytosol)
   Genes: NZ_CP042582_1_1403109_1404215

6. 4-Hydroxyphenylethanol:NAD+ oxidoreductase, EC 1.1.1.1
   NAD + Tyrosol <-> H+ + NADH + 4-Hydroxyphenylacetaldehyde  (cytosol)
   Genes: NZ_CP042582_1_1403109_1404215

7. rxn03282, EC 1.1.1.1
   NAD + 5beta-Cholestane-3alpha,7alpha,26-triol <-> H+ + NADH + 3alpha,7alpha-Dihydroxy-5beta-cholestan-26-al  (cytosol)
   Genes: NZ_CP042582_1_1403109_1404215

8. 3,4-Dihydroxyphenylethyleneglycol:NAD+ oxidoreductase, EC 1.1.1.1
   NAD + 3,4-Dihydroxyphenylethyleneglycol <-> H+ + NADH + 3,4-Dihydroxymandelaldehyde  (cytosol)
   Genes: NZ_CP042582_1_1403109_1404215

9. 3-Methylbutanol:NAD(P) oxidoreductase, EC 1.1.1.1
   NAD + Isoamyl alcohol <-> H+ + NADH + 3-Methylbutanal  (cytosol)
   Genes: NZ_CP042582_1_1403109_1404215

10. 1-hydroxymethylnaphthalene:NAD+ oxidoreductase, EC 1.1.1.1
   NAD + 1-Naphthalenemethanol <-> H+ + NADH + 1-Naphthaldehyde  (cytosol)
   Genes: NZ_CP042582_1_1403109_1404215

11. (2-naphthyl)methanol:NAD+ oxidoreductase, EC 1.1.1.1
   NAD + (2-Naphthyl)methanol <-> H+ + NADH + 2-Naphthaldehyde  (cytosol)
   Genes: NZ_CP042582_1_1403109_1404215

12. Trichloroethanol:NAD+ oxidoreductase, EC 1.1.1.1
   H+ + NADH + Chloral hydrate -> H2O + NAD + Trichloroethanol  (cytosol)
   Genes: NZ_CP042582_1_1403109_1404215

13. alcophosphamide:NAD+ oxidoreductase, EC 1.1.1.1
   H+ + NADH + Aldophosphamide <-> NAD + Alcophosphamide  (cytosol)
   Genes: NZ_CP042582_1_1403109_1404215

14. 2-phenyl-1,3-propanediol monocarbamate:NAD+ oxidoreductase, EC 1.1.1.1
   NAD + 2-Phenyl-1,3-propanediol monocarbamate <-> H+ + NADH + 3-Carbamoyl-2-phenylpropionaldehyde  (cytosol)
   Genes: NZ_CP042582_1_1403109_1404215

15. 4-hydroxy-5-phenyltetrahydro-1,3-oxazin-2-one:NAD+ oxidoreductase, EC 1.1.1.1
   NAD + 4-Hydroxy-5-phenyltetrahydro-1,3-oxazin-2-one <-> H+ + NADH + 5-Phenyl-1,3-oxazinane-2,4-dione  (cytosol)
   Genes: NZ_CP042582_1_1403109_1404215

16. trans-3-Chloro-2-propene-1-ol:NAD+ oxidoreductase, EC 1.1.1.1
   NAD + trans-3-Chloro-2-propene-1-ol <-> H+ + NADH + 3-Chloroallyl aldehyde  (cytosol)
   Genes: NZ_CP042582_1_1403109_1404215

17. cis-3-Chloro-2-propene-1-ol:NAD+ oxidoreductase, EC 1.1.1.1
   NAD + cis-3-Chloro-2-propene-1-ol <-> H+ + NADH + cis-3-Chloroallyl aldehyde  (cytosol)
   Genes: NZ_CP042582_1_1403109_1404215

18. (R)-2,3-Dihydroxy-3-methylbutanoate:NADP+ oxidoreductase (isomerizing), EC 1.1.1.86, 1.1.1.89
   NADP + (2R)-2,3-dihydroxy-3-methylbutanoate <-> H+ + NADPH + (2S)-2-hydroxy-2-methyl-3-oxobutanoate  (cytosol)
   Genes: NZ_CP042582_1_1376632_1377648

19. (S)-2-Acetolactate pyruvate-lyase (carboxylating), EC 2.2.1.6, 4.1.3.18
   TPP + (2S)-2-hydroxy-2-methyl-3-oxobutanoate <-> Pyruvate + 2-Hydroxyethyl-ThPP  (cytosol)
   Genes: NZ_CP042582_1_1011603_1009966 or NZ_CP042582_1_1336927_1335323 or NZ_CP042582_1_1374191_1375942 or NZ_CP042582_1_2147610_2146015 or NZ_CP042582_1_2844001_2845590

20. pyruvate:pyruvate acetaldehydetransferase (decarboxylating), EC 2.2.1.6, 4.1.3.18
   H+ + 2 Pyruvate -> CO2 + ALCTT  (cytosol)
   Genes: NZ_CP042582_1_1011603_1009966 or NZ_CP042582_1_1336927_1335323 or NZ_CP042582_1_1374191_1375942 or NZ_CP042582_1_2147610_2146015 or NZ_CP042582_1_2844001_2845590

21. 2-Acetolactate pyruvate-lyase (carboxylating), EC 2.2.1.6, 4.1.3.18
   ALCTT + TPP <-> Pyruvate + 2-Hydroxyethyl-ThPP  (cytosol)
   Genes: NZ_CP042582_1_1011603_1009966 or NZ_CP042582_1_1336927_1335323 or NZ_CP042582_1_1374191_1375942 or NZ_CP042582_1_2147610_2146015 or NZ_CP042582_1_2844001_2845590

22. pyruvate:thiamin diphosphate acetaldehydetransferase (decarboxylating), EC 2.2.1.6, 4.1.3.18
   H+ + Pyruvate + TPP -> CO2 + 2-Hydroxyethyl-ThPP  (cytosol)
   Genes: (NZ_CP042582_1_1011603_1009966 or NZ_CP042582_1_1336927_1335323 or NZ_CP042582_1_1374191_1375942 or NZ_CP042582_1_2147610_2146015 or NZ_CP042582_1_2844001_2845590) and NZ_CP042582_1_2492774_2493724

23. (S)-2-Aceto-2-hydroxybutanoate pyruvate-lyase (carboxylating), EC 2.2.1.6, 4.1.3.18
   2-Hydroxyethyl-ThPP + 2-Oxobutyrate <-> TPP + 2-Aceto-2-hydroxybutanoate  (cytosol)
   Genes: NZ_CP042582_1_1011603_1009966 or NZ_CP042582_1_1336927_1335323 or NZ_CP042582_1_1374191_1375942 or NZ_CP042582_1_2147610_2146015 or NZ_CP042582_1_2844001_2845590

24. (S)-2-Aceto-2-hydroxybutanoate:NADP+ oxidoreductase (isomerizing), EC 1.1.1.86, 1.1.1.89
   2-Aceto-2-hydroxybutanoate <-> (R)-3-Hydroxy-3-methyl-2-oxopentanoate  (cytosol)
   Genes: NZ_CP042582_1_1376632_1377648

25. (R)-2,3-Dihydroxy-3-methylpentanoate:NADP+ oxidoreductase (isomerizing), EC 1.1.1.86, 1.1.1.89
   NADP + 2,3-Dihydroxy-3-methylvalerate <-> H+ + NADPH + (R)-3-Hydroxy-3-methyl-2-oxopentanoate  (cytosol)
   Genes: NZ_CP042582_1_1376632_1377648

26. ketol-acid reductoisomerase (2-Acetolactate), EC 1.1.1.86, 1.1.1.89
   H+ + NADPH + 2-Aceto-2-hydroxybutanoate <-> NADP + 2,3-Dihydroxy-3-methylvalerate  (cytosol)
   Genes: NZ_CP042582_1_1376632_1377648

27. (R)-2,3-Dihydroxy-3-methylpentanoate hydro-lyase, EC 4.2.1.9
   2,3-Dihydroxy-3-methylvalerate -> H2O + 3MOP  (cytosol)
   Genes: NZ_CP042582_1_2320222_2321865 or NZ_CP042582_1_3165393_3163669 or NZ_CP042582_1_4397111_4395276

28. (3S)-3-Methyl-2-oxopentanoate carboxy-lyase, EC 4.1.1.72
   H+ + 3MOP -> CO2 + 2-Methylbutanal  (cytosol)

29. dihydroxy-acid dehydratase (2,3-dihydroxy-3-methylpentanoate), EC 4.2.1.9
   2,3-Dihydroxy-3-methylvalerate -> H2O + (R)-2-Oxo-3-methylpentanoate  (cytosol)
   Genes: NZ_CP042582_1_2320222_2321865 or NZ_CP042582_1_3165393_3163669 or NZ_CP042582_1_4397111_4395276

30. pyruvate:2-oxobutanoate acetaldehydetransferase (decarboxylating), EC 2.2.1.6, 4.1.3.18
   H+ + Pyruvate + 2-Oxobutyrate -> CO2 + 2-Aceto-2-hydroxybutanoate  (cytosol)
   Genes: NZ_CP042582_1_1011603_1009966 or NZ_CP042582_1_1336927_1335323 or NZ_CP042582_1_1374191_1375942 or NZ_CP042582_1_2147610_2146015 or NZ_CP042582_1_2844001_2845590

31. pyruvate:pyruvate acetaldehydetransferase (decarboxylating), EC 2.2.1.6, 4.1.3.18
   H+ + 2 Pyruvate -> CO2 + (2S)-2-hydroxy-2-methyl-3-oxobutanoate  (cytosol)
   Genes: NZ_CP042582_1_1011603_1009966 or NZ_CP042582_1_1336927_1335323 or NZ_CP042582_1_1374191_1375942 or NZ_CP042582_1_2147610_2146015 or NZ_CP042582_1_2844001_2845590

32. (S)-2-Acetolactate methylmutase, EC 1.1.1.86, 1.1.1.89
   (2S)-2-hydroxy-2-methyl-3-oxobutanoate <-> 2-Oxo-3-hydroxyisovalerate  (cytosol)
   Genes: NZ_CP042582_1_1376632_1377648

33. (R)-2,3-Dihydroxy-3-methylbutanoate:NADP+ oxidoreductase (isomerizing), EC 1.1.1.86, 1.1.1.89
   NADP + 2,3-Dihydroxy-isovalerate <-> H+ + NADPH + 2-Oxo-3-hydroxyisovalerate  (cytosol)
   Genes: NZ_CP042582_1_1376632_1377648

34. 2,3-Dihydroxy-3-methylbutanoate:NADP+ oxidoreductase (isomerizing), EC 1.1.1.86, 1.1.1.89
   H+ + ALCTT + NADPH -> NADP + 2,3-Dihydroxy-isovalerate  (cytosol)
   Genes: NZ_CP042582_1_1376632_1377648

35. 2,3-Dihydroxy-3-methylbutanoate hydro-lyase, EC 4.2.1.9
   2,3-Dihydroxy-isovalerate -> H2O + 3-Methyl-2-oxobutanoate  (cytosol)
   Genes: NZ_CP042582_1_2320222_2321865 or NZ_CP042582_1_3165393_3163669 or NZ_CP042582_1_4397111_4395276

36. (R)-2,3-Dihydroxy-3-methylbutanoate hydro-lyase, EC 4.2.1.9
   (2R)-2,3-dihydroxy-3-methylbutanoate -> H2O + 3-Methyl-2-oxobutanoate  (cytosol)
   Genes: NZ_CP042582_1_2320222_2321865 or NZ_CP042582_1_3165393_3163669 or NZ_CP042582_1_4397111_4395276

Subsystem: pyruvate fermentation to isobutanol (engineered)